MapMan bin: Protein modification > phosphorylation > protein serine/threonine phosphatase superfamily
Species: Davidia involucrata
Database: MapMan bin assignment (PLAZA 5.0)
Identifier: 18.4.25
Parent bin: Protein modification > phosphorylation
Child terms with annotated genes: Protein modification > phosphorylation > protein serine/threonine phosphatase superfamily > PPP Fe-Zn-dependent phosphatase families (58); Protein modification > phosphorylation > protein serine/threonine phosphatase superfamily > PPM/PP2C Mn/Mg-dependent phosphatase families (79)

Protein modification > phosphorylation > protein serine/threonine phosphatase superfamily > PPP Fe-Zn-dependent phosphatase families (58):
- Dinv30394
- Dinv12712
- Dinv34464
- Dinv35806
- Dinv40352
- Dinv41917
- Dinv11005
- Dinv17060
- Dinv29169
- Dinv40800
- Dinv43004
- Dinv30827
- Dinv39737
- Dinv20632
- Dinv18849
- Dinv41565
- Dinv36377
- Dinv44305
- Dinv34644
- Dinv15196
- Dinv13112
- Dinv43945
- Dinv22387
- Dinv11737
- Dinv37590
- Dinv43093
- Dinv37929
- Dinv44407
- Dinv32981
- Dinv25378
- Dinv28695
- Dinv30211
- Dinv08736
- Dinv27975
- Dinv16268
- Dinv11583
- Dinv24661
- Dinv33212
- Dinv06133
- Dinv36597
- Dinv30093
- Dinv09810
- Dinv37329
- Dinv33542
- Dinv14613
- Dinv16925
- Dinv30360
- Dinv40223
- Dinv09759
- Dinv18326
- Dinv31242
- Dinv27045
- Dinv25696
- Dinv11284
- Dinv01484
- Dinv24932
- Dinv33385
- Dinv29870

Protein modification > phosphorylation > protein serine/threonine phosphatase superfamily > PPM/PP2C Mn/Mg-dependent phosphatase families (79):
- Dinv31609
- Dinv26045
- Dinv25938
- Dinv04808
- Dinv41923
- Dinv35405
- Dinv12311
- Dinv20189
- Dinv31383
- Dinv29712
- Dinv30198
- Dinv18459
- Dinv05474
- Dinv37237
- Dinv43156
- Dinv44779
- Dinv12072
- Dinv03092
- Dinv10145
- Dinv36692
- Dinv12105
- Dinv29091
- Dinv19630
- Dinv05480
- Dinv21419
- Dinv12454
- Dinv39238
- Dinv16117
- Dinv09030
- Dinv31969
- Dinv25782
- Dinv03834
- Dinv39325
- Dinv16995
- Dinv42944
- Dinv12418
- Dinv40141
- Dinv29546
- Dinv24186
- Dinv25199
- Dinv36795
- Dinv10147
- Dinv34297
- Dinv03513
- Dinv44980
- Dinv12071
- Dinv14121
- Dinv41663
- Dinv26895
- Dinv32887
- Dinv14931
- Dinv44384
- Dinv30365
- Dinv24069
- Dinv14332
- Dinv41825
- Dinv41145
- Dinv44277
- Dinv15368
- Dinv35607
- Dinv41672
- Dinv12179
- Dinv33153
- Dinv41870
- Dinv23424
- Dinv37175
- Dinv37979
- Dinv30853
- Dinv28315
- Dinv24412
- Dinv33184
- Dinv37536
- Dinv17052
- Dinv15784
- Dinv35684
- Dinv37888
- Dinv23275
- Dinv35970
- Dinv42348
